One subsystem of Haecon_GEMv03 (haecon-GEM), a genome-scale metabolic model of Haemonchus contortus: 179 reactions and 4 genes (part 2 of 2).

- (13Z)-octadecenoyl-CoA + cholesterol -> cholesterol-ester-13-octade + CoA in the endoplasmic reticulum. Acyl-CoA:cholesterol O-acyltransferase (EC 2.3.1.26), encoded by V3C99_004758.
- cholesterol-ester-13-octade + H2O -> (13Z)-octadecenoic acid + cholesterol + H+ in the endoplasmic reticulum. Steryl-ester acylhydrolase (EC 3.1.1.13), encoded by V3C99_000399 or V3C99_000401 or V3C99_000731.
- cholesterol + cis-vaccenoyl-CoA -> cholesterol-ester-cis-vac + CoA in the endoplasmic reticulum. Acyl-CoA:cholesterol O-acyltransferase (EC 2.3.1.26), encoded by V3C99_004758.
- cholesterol-ester-cis-vac + H2O -> cholesterol + cis-vaccenic acid + H+ in the endoplasmic reticulum. Steryl-ester acylhydrolase (EC 3.1.1.13), encoded by V3C99_000399 or V3C99_000401 or V3C99_000731.
- cholesterol + oleoyl-CoA -> cholesterol-ester-ol + CoA in the endoplasmic reticulum. Acyl-CoA:cholesterol O-acyltransferase (EC 2.3.1.26), encoded by V3C99_004758. PMID 2760547, 7822296, 9242919.
- cholesterol-ester-ol + H2O -> cholesterol + H+ + oleate in the endoplasmic reticulum. Steryl-ester acylhydrolase (EC 3.1.1.13), encoded by V3C99_000399 or V3C99_000401 or V3C99_000731. PMID 11230747, 8112342.
- (9E)-octadecenoyl-CoA + cholesterol -> cholesterol-ester-9-octa + CoA in the endoplasmic reticulum. Acyl-CoA:cholesterol O-acyltransferase (EC 2.3.1.26), encoded by V3C99_004758.
- cholesterol-ester-9-octa + H2O -> cholesterol + elaidate + H+ in the endoplasmic reticulum. Steryl-ester acylhydrolase (EC 3.1.1.13), encoded by V3C99_000399 or V3C99_000401 or V3C99_000731.
- (7Z)-octadecenoyl-CoA + cholesterol -> cholesterol-ester-7-octade + CoA in the endoplasmic reticulum. Acyl-CoA:cholesterol O-acyltransferase (EC 2.3.1.26), encoded by V3C99_004758.
- cholesterol-ester-7-octade + H2O -> (7Z)-octadecenoic acid + cholesterol + H+ in the endoplasmic reticulum. Steryl-ester acylhydrolase (EC 3.1.1.13), encoded by V3C99_000399 or V3C99_000401 or V3C99_000731.
- (6Z,9Z)-octadecadienoyl-CoA + cholesterol -> cholesterol-ester-6,9-octa + CoA in the endoplasmic reticulum. Acyl-CoA:cholesterol O-acyltransferase (EC 2.3.1.26), encoded by V3C99_004758.
- cholesterol-ester-6,9-octa + H2O -> (6Z,9Z)-octadecadienoic acid + cholesterol + H+ in the endoplasmic reticulum. Steryl-ester acylhydrolase (EC 3.1.1.13), encoded by V3C99_000399 or V3C99_000401 or V3C99_000731.
- cholesterol + nonadecanoyl-CoA -> cholesterol-ester-nanode + CoA in the endoplasmic reticulum. Acyl-CoA:cholesterol O-acyltransferase (EC 2.3.1.26), encoded by V3C99_004758.
- cholesterol-ester-nanode + H2O -> cholesterol + H+ + nonadecylic acid in the endoplasmic reticulum. Steryl-ester acylhydrolase (EC 3.1.1.13), encoded by V3C99_000399 or V3C99_000401 or V3C99_000731.
- cholesterol + eicosanoyl-CoA -> cholesterol-ester-eico + CoA in the endoplasmic reticulum. Acyl-CoA:cholesterol O-acyltransferase (EC 2.3.1.26), encoded by V3C99_004758.
- cholesterol-ester-eico + H2O -> cholesterol + eicosanoate + H+ in the endoplasmic reticulum. Steryl-ester acylhydrolase (EC 3.1.1.13), encoded by V3C99_000399 or V3C99_000401 or V3C99_000731.
- (13Z)-eicosenoyl-CoA + cholesterol -> cholesterol-ester-13-eicose + CoA in the endoplasmic reticulum. Acyl-CoA:cholesterol O-acyltransferase (EC 2.3.1.26), encoded by V3C99_004758.
- cholesterol-ester-13-eicose + H2O -> (13Z)-eicosenoic acid + cholesterol + H+ in the endoplasmic reticulum. Steryl-ester acylhydrolase (EC 3.1.1.13), encoded by V3C99_000399 or V3C99_000401 or V3C99_000731.
- (11Z)-eicosenoyl-CoA + cholesterol -> cholesterol-ester-11-eico + CoA in the endoplasmic reticulum. Acyl-CoA:cholesterol O-acyltransferase (EC 2.3.1.26), encoded by V3C99_004758.
- cholesterol-ester-11-eico + H2O -> cholesterol + cis-gondoic acid + H+ in the endoplasmic reticulum. Steryl-ester acylhydrolase (EC 3.1.1.13), encoded by V3C99_000399 or V3C99_000401 or V3C99_000731.
- 9-eicosenoyl-CoA + cholesterol -> cholesterol-ester-9-eicose + CoA in the endoplasmic reticulum. Acyl-CoA:cholesterol O-acyltransferase (EC 2.3.1.26), encoded by V3C99_004758.
- cholesterol-ester-9-eicose + H2O -> 9-eicosenoic acid + cholesterol + H+ in the endoplasmic reticulum. Steryl-ester acylhydrolase (EC 3.1.1.13), encoded by V3C99_000399 or V3C99_000401 or V3C99_000731.
- (8Z,11Z)-eicosadienoyl-CoA + cholesterol -> cholesterol-ester-8,11-eico + CoA in the endoplasmic reticulum. Acyl-CoA:cholesterol O-acyltransferase (EC 2.3.1.26), encoded by V3C99_004758.
- cholesterol-ester-8,11-eico + H2O -> 8,11-eicosadienoic acid + cholesterol + H+ in the endoplasmic reticulum. Steryl-ester acylhydrolase (EC 3.1.1.13), encoded by V3C99_000399 or V3C99_000401 or V3C99_000731.
- (5Z,8Z,11Z)-eicosatrienoyl-CoA + cholesterol -> cholesterol-ester-5,8,11-eico + CoA in the endoplasmic reticulum. Acyl-CoA:cholesterol O-acyltransferase (EC 2.3.1.26), encoded by V3C99_004758.
- cholesterol-ester-5,8,11-eico + H2O -> cholesterol + H+ + mead acid in the endoplasmic reticulum. Steryl-ester acylhydrolase (EC 3.1.1.13), encoded by V3C99_000399 or V3C99_000401 or V3C99_000731.
- cholesterol + heneicosanoyl-CoA -> cholesterol-ester-heneico + CoA in the endoplasmic reticulum. Acyl-CoA:cholesterol O-acyltransferase (EC 2.3.1.26), encoded by V3C99_004758.
- cholesterol-ester-heneico + H2O -> cholesterol + H+ + heneicosanoic acid in the endoplasmic reticulum. Steryl-ester acylhydrolase (EC 3.1.1.13), encoded by V3C99_000399 or V3C99_000401 or V3C99_000731.
- cholesterol + docosanoyl-CoA -> cholesterol-ester-docosa + CoA in the endoplasmic reticulum. Acyl-CoA:cholesterol O-acyltransferase (EC 2.3.1.26), encoded by V3C99_004758.
- cholesterol-ester-docosa + H2O -> behenic acid + cholesterol + H+ in the endoplasmic reticulum. Steryl-ester acylhydrolase (EC 3.1.1.13), encoded by V3C99_000399 or V3C99_000401 or V3C99_000731.
- (13Z)-docosenoyl-CoA + cholesterol -> cholesterol-ester-13-docose + CoA in the endoplasmic reticulum. Acyl-CoA:cholesterol O-acyltransferase (EC 2.3.1.26), encoded by V3C99_004758.
- cholesterol-ester-13-docose + H2O -> cholesterol + cis-erucic acid + H+ in the endoplasmic reticulum. Steryl-ester acylhydrolase (EC 3.1.1.13), encoded by V3C99_000399 or V3C99_000401 or V3C99_000731.
- (11Z)-docosenoyl-CoA + cholesterol -> cholesterol-ester-11-docose + CoA in the endoplasmic reticulum. Acyl-CoA:cholesterol O-acyltransferase (EC 2.3.1.26), encoded by V3C99_004758.
- cholesterol-ester-11-docose + H2O -> cholesterol + cis-cetoleic acid + H+ in the endoplasmic reticulum. Steryl-ester acylhydrolase (EC 3.1.1.13), encoded by V3C99_000399 or V3C99_000401 or V3C99_000731.
- cholesterol + tricosanoyl-CoA -> cholesterol-ester-trico + CoA in the endoplasmic reticulum. Acyl-CoA:cholesterol O-acyltransferase (EC 2.3.1.26), encoded by V3C99_004758.
- cholesterol-ester-trico + H2O -> cholesterol + H+ + tricosanoic acid in the endoplasmic reticulum. Steryl-ester acylhydrolase (EC 3.1.1.13), encoded by V3C99_000399 or V3C99_000401 or V3C99_000731.
- cholesterol + tetracosanoyl-CoA -> cholesterol-ester-tetraco + CoA in the endoplasmic reticulum. Acyl-CoA:cholesterol O-acyltransferase (EC 2.3.1.26), encoded by V3C99_004758.
- cholesterol-ester-tetraco + H2O -> cholesterol + H+ + lignocerate in the endoplasmic reticulum. Steryl-ester acylhydrolase (EC 3.1.1.13), encoded by V3C99_000399 or V3C99_000401 or V3C99_000731.
- (15Z)-tetracosenoyl-CoA + cholesterol -> cholesterol-ester-15-tetra + CoA in the endoplasmic reticulum. Acyl-CoA:cholesterol O-acyltransferase (EC 2.3.1.26), encoded by V3C99_004758.
- cholesterol-ester-15-tetra + H2O -> cholesterol + H+ + nervonic acid in the endoplasmic reticulum. Steryl-ester acylhydrolase (EC 3.1.1.13), encoded by V3C99_000399 or V3C99_000401 or V3C99_000731.
- cholesterol + hexacosanoyl-CoA -> cholesterol-ester-hexacosa + CoA in the endoplasmic reticulum. Acyl-CoA:cholesterol O-acyltransferase (EC 2.3.1.26), encoded by V3C99_004758.
- cholesterol-ester-hexacosa + H2O -> cerotic acid + cholesterol + H+ in the endoplasmic reticulum. Steryl-ester acylhydrolase (EC 3.1.1.13), encoded by V3C99_000399 or V3C99_000401 or V3C99_000731.
- cholesterol + hexacosenoyl-CoA -> cholesterol-ester-hexecose + CoA in the endoplasmic reticulum. Acyl-CoA:cholesterol O-acyltransferase (EC 2.3.1.26), encoded by V3C99_004758.
- cholesterol-ester-hexecose + H2O -> cholesterol + H+ + ximenic acid in the endoplasmic reticulum. Steryl-ester acylhydrolase (EC 3.1.1.13), encoded by V3C99_000399 or V3C99_000401 or V3C99_000731.
- cholesterol + linolenoyl-CoA -> cholesterol-ester-linolen + CoA in the endoplasmic reticulum. Acyl-CoA:cholesterol O-acyltransferase (EC 2.3.1.26), encoded by V3C99_004758. PMID 2760547, 7822296, 9242919.
- cholesterol-ester-linolen + H2O -> cholesterol + H+ + linolenate in the endoplasmic reticulum. Steryl-ester acylhydrolase (EC 3.1.1.13), encoded by V3C99_000399 or V3C99_000401 or V3C99_000731. PMID 11230747, 8112342.
- (6Z,9Z,12Z,15Z)-octadecatetraenoyl-CoA + cholesterol -> cholesterol-ester-6,9,12,15-octa + CoA in the endoplasmic reticulum. Acyl-CoA:cholesterol O-acyltransferase (EC 2.3.1.26), encoded by V3C99_004758.
- cholesterol-ester-6,9,12,15-octa + H2O -> cholesterol + H+ + stearidonic acid in the endoplasmic reticulum. Steryl-ester acylhydrolase (EC 3.1.1.13), encoded by V3C99_000399 or V3C99_000401 or V3C99_000731.
- (8Z,11Z,14Z,17Z)-eicosatetraenoyl-CoA + cholesterol -> cholesterol-ester-8,11,14,17-eico + CoA in the endoplasmic reticulum. Acyl-CoA:cholesterol O-acyltransferase (EC 2.3.1.26), encoded by V3C99_004758.
- cholesterol-ester-8,11,14,17-eico + H2O -> cholesterol + H+ + omega-3-arachidonic acid in the endoplasmic reticulum. Steryl-ester acylhydrolase (EC 3.1.1.13), encoded by V3C99_000399 or V3C99_000401 or V3C99_000731.
- (5Z,8Z,11Z,14Z,17Z)-eicosapentaenoyl-CoA + cholesterol -> cholesterol-ester-5,8,11,14,17-eico + CoA in the endoplasmic reticulum. Acyl-CoA:cholesterol O-acyltransferase (EC 2.3.1.26), encoded by V3C99_004758.
- cholesterol-ester-5,8,11,14,17-eico + H2O -> cholesterol + EPA + H+ in the endoplasmic reticulum. Steryl-ester acylhydrolase (EC 3.1.1.13), encoded by V3C99_000399 or V3C99_000401 or V3C99_000731.
- (7Z,10Z,13Z,16Z,19Z)-docosapentaenoyl-CoA + cholesterol -> cholesterol-ester-7,10,13,16,19-docosa + CoA in the endoplasmic reticulum. Acyl-CoA:cholesterol O-acyltransferase (EC 2.3.1.26), encoded by V3C99_004758.
- cholesterol-ester-7,10,13,16,19-docosa + H2O -> cholesterol + DPA + H+ in the endoplasmic reticulum. Steryl-ester acylhydrolase (EC 3.1.1.13), encoded by V3C99_000399 or V3C99_000401 or V3C99_000731.
- (9Z,12Z,15Z,18Z,21Z)-tetracosapentaenoyl-CoA + cholesterol -> cholesterol-ester-9,12,15,18,21-tetra + CoA in the endoplasmic reticulum. Acyl-CoA:cholesterol O-acyltransferase (EC 2.3.1.26), encoded by V3C99_004758.
- cholesterol-ester-9,12,15,18,21-tetra + H2O -> (9Z,12Z,15Z,18Z,21Z)-TPA + cholesterol + H+ in the endoplasmic reticulum. Steryl-ester acylhydrolase (EC 3.1.1.13), encoded by V3C99_000399 or V3C99_000401 or V3C99_000731.
- (6Z,9Z,12Z,15Z,18Z,21Z)-tetracosahexaenoyl-CoA + cholesterol -> cholesterol-ester-6,9,12,15,18,21-tetra + CoA in the endoplasmic reticulum. Acyl-CoA:cholesterol O-acyltransferase (EC 2.3.1.26), encoded by V3C99_004758.
- cholesterol-ester-6,9,12,15,18,21-tetra + H2O -> (6Z,9Z,12Z,15Z,18Z,21Z)-THA + cholesterol + H+ in the endoplasmic reticulum. Steryl-ester acylhydrolase (EC 3.1.1.13), encoded by V3C99_000399 or V3C99_000401 or V3C99_000731.
- (4Z,7Z,10Z,13Z,16Z,19Z)-docosahexaenoyl-CoA + cholesterol -> cholesterol-ester-4,7,10,13,16,19-doco + CoA in the endoplasmic reticulum. Acyl-CoA:cholesterol O-acyltransferase (EC 2.3.1.26), encoded by V3C99_004758.
- cholesterol-ester-4,7,10,13,16,19-doco + H2O -> cholesterol + DHA + H+ in the endoplasmic reticulum. Steryl-ester acylhydrolase (EC 3.1.1.13), encoded by V3C99_000399 or V3C99_000401 or V3C99_000731.
- (11Z,14Z,17Z)-eicosatrienoyl-CoA + cholesterol -> cholesterol-ester-11,14,17-eico + CoA in the endoplasmic reticulum. Acyl-CoA:cholesterol O-acyltransferase (EC 2.3.1.26), encoded by V3C99_004758.
- cholesterol-ester-11,14,17-eico + H2O -> (11Z,14Z,17Z)-eicosatrienoic acid + cholesterol + H+ in the endoplasmic reticulum. Steryl-ester acylhydrolase (EC 3.1.1.13), encoded by V3C99_000399 or V3C99_000401 or V3C99_000731.
- 13,16,19-docosatrienoyl-CoA + cholesterol -> cholesterol-ester-13,16,19-doco + CoA in the endoplasmic reticulum. Acyl-CoA:cholesterol O-acyltransferase (EC 2.3.1.26), encoded by V3C99_004758.
- cholesterol-ester-13,16,19-doco + H2O -> 13,16,19-docosatrienoic acid + cholesterol + H+ in the endoplasmic reticulum. Steryl-ester acylhydrolase (EC 3.1.1.13), encoded by V3C99_000399 or V3C99_000401 or V3C99_000731.
- 10,13,16,19-docosatetraenoyl-CoA + cholesterol -> cholesterol-ester-10,13,16,19-docosa + CoA in the endoplasmic reticulum. Acyl-CoA:cholesterol O-acyltransferase (EC 2.3.1.26), encoded by V3C99_004758.
- 12,15,18,21-tetracosatetraenoyl-CoA + cholesterol -> cholesterol-ester-12,15,18,21-tetracosa + CoA in the endoplasmic reticulum. Acyl-CoA:cholesterol O-acyltransferase (EC 2.3.1.26), encoded by V3C99_004758.
- cholesterol-ester-12,15,18,21-tetracosa + H2O -> 12,15,18,21-tetracosatetraenoic acid + cholesterol + H+ in the endoplasmic reticulum. Steryl-ester acylhydrolase (EC 3.1.1.13), encoded by V3C99_000399 or V3C99_000401 or V3C99_000731.
- cholesterol + linoleoyl-CoA -> cholesterol-ester-lin + CoA in the endoplasmic reticulum. Acyl-CoA:cholesterol O-acyltransferase (EC 2.3.1.26), encoded by V3C99_004758. PMID 2760547, 7822296, 9242919.
- cholesterol-ester-lin + H2O -> cholesterol + H+ + linoleate in the endoplasmic reticulum. Steryl-ester acylhydrolase (EC 3.1.1.13), encoded by V3C99_000399 or V3C99_000401 or V3C99_000731. PMID 11230747, 8112342.
- cholesterol + gamma-linolenoyl-CoA -> cholesterol-ester-gamma-lin + CoA in the endoplasmic reticulum. Acyl-CoA:cholesterol O-acyltransferase (EC 2.3.1.26), encoded by V3C99_004758. PMID 2760547, 7822296, 9242919.
- cholesterol-ester-gamma-lin + H2O -> cholesterol + gamma-linolenate + H+ in the endoplasmic reticulum. Steryl-ester acylhydrolase (EC 3.1.1.13), encoded by V3C99_000399 or V3C99_000401 or V3C99_000731. PMID 11230747, 8112342.
- cholesterol + dihomo-gamma-linolenoyl-CoA -> cholesterol-ester-dihomo-gamma + CoA in the endoplasmic reticulum. Acyl-CoA:cholesterol O-acyltransferase (EC 2.3.1.26), encoded by V3C99_004758.
- cholesterol-ester-dihomo-gamma + H2O -> cholesterol + dihomo-gamma-linolenate + H+ in the endoplasmic reticulum. Steryl-ester acylhydrolase (EC 3.1.1.13), encoded by V3C99_000399 or V3C99_000401 or V3C99_000731.
- arachidonyl-CoA + cholesterol -> cholesterol-ester-arach + CoA in the endoplasmic reticulum. Acyl-CoA:cholesterol O-acyltransferase (EC 2.3.1.26), encoded by V3C99_004758. PMID 2760547, 7822296, 9242919.
- cholesterol-ester-arach + H2O -> arachidonate + cholesterol + H+ in the endoplasmic reticulum. Steryl-ester acylhydrolase (EC 3.1.1.13), encoded by V3C99_000399 or V3C99_000401 or V3C99_000731. PMID 11230747, 8112342.
- (7Z,10Z,13Z,16Z)-docosatetraenoyl-CoA + cholesterol -> cholesterol-ester-7,10,13,16-docosa + CoA in the endoplasmic reticulum. Acyl-CoA:cholesterol O-acyltransferase (EC 2.3.1.26), encoded by V3C99_004758.
- cholesterol-ester-7,10,13,16-docosa + H2O -> adrenic acid + cholesterol + H+ in the endoplasmic reticulum. Steryl-ester acylhydrolase (EC 3.1.1.13), encoded by V3C99_000399 or V3C99_000401 or V3C99_000731.
- (9Z,12Z,15Z,18Z)-tetracosatetraenoyl-CoA + cholesterol -> cholesterol-ester-9,12,15,18-tetraco + CoA in the endoplasmic reticulum. Acyl-CoA:cholesterol O-acyltransferase (EC 2.3.1.26), encoded by V3C99_004758.
- cholesterol-ester-9,12,15,18-tetraco + H2O -> (9Z,12Z,15Z,18Z)-TTA + cholesterol + H+ in the endoplasmic reticulum. Steryl-ester acylhydrolase (EC 3.1.1.13), encoded by V3C99_000399 or V3C99_000401 or V3C99_000731.
- (6Z,9Z,12Z,15Z,18Z)-tetracosapentaenoyl-CoA + cholesterol -> cholesterol-ester-6,9,12,15,18-tetraco + CoA in the endoplasmic reticulum. Acyl-CoA:cholesterol O-acyltransferase (EC 2.3.1.26), encoded by V3C99_004758.
- cholesterol-ester-6,9,12,15,18-tetraco + H2O -> (6Z,9Z,12Z,15Z,18Z)-TPA + cholesterol + H+ in the endoplasmic reticulum. Steryl-ester acylhydrolase (EC 3.1.1.13), encoded by V3C99_000399 or V3C99_000401 or V3C99_000731.
- (4Z,7Z,10Z,13Z,16Z)-docosapentaenoyl-CoA + cholesterol -> cholesterol-ester-4,7,10,13,16-docosa + CoA in the endoplasmic reticulum. Acyl-CoA:cholesterol O-acyltransferase (EC 2.3.1.26), encoded by V3C99_004758.
- cholesterol-ester-4,7,10,13,16-docosa + H2O -> (4Z,7Z,10Z,13Z,16Z)-DPA + cholesterol + H+ in the endoplasmic reticulum. Steryl-ester acylhydrolase (EC 3.1.1.13), encoded by V3C99_000399 or V3C99_000401 or V3C99_000731.
- (11Z,14Z)-eicosadienoyl-CoA + cholesterol -> cholesterol-ester-11,14-eicosa + CoA in the endoplasmic reticulum. Acyl-CoA:cholesterol O-acyltransferase (EC 2.3.1.26), encoded by V3C99_004758.
- cholesterol-ester-11,14-eicosa + H2O -> (11Z,14Z)-eicosadienoic acid + cholesterol + H+ in the endoplasmic reticulum. Steryl-ester acylhydrolase (EC 3.1.1.13), encoded by V3C99_000399 or V3C99_000401 or V3C99_000731.
- (13Z,16Z)-docosadienoyl-CoA + cholesterol -> cholesterol-ester-13,16-docosa + CoA in the endoplasmic reticulum. Acyl-CoA:cholesterol O-acyltransferase (EC 2.3.1.26), encoded by V3C99_004758.
- cholesterol-ester-13,16-docosa + H2O -> (13Z,16Z)-docosadienoic acid + cholesterol + H+ in the endoplasmic reticulum. Steryl-ester acylhydrolase (EC 3.1.1.13), encoded by V3C99_000399 or V3C99_000401 or V3C99_000731.
- 10,13,16-docosatrienoyl-CoA + cholesterol -> cholesterol-ester-10,13,16-docosa + CoA in the endoplasmic reticulum. Acyl-CoA:cholesterol O-acyltransferase (EC 2.3.1.26), encoded by V3C99_004758.
- cholesterol-ester-10,13,16-docosa + H2O -> 10,13,16-docosatriynoic acid + cholesterol + H+ in the endoplasmic reticulum. Steryl-ester acylhydrolase (EC 3.1.1.13), encoded by V3C99_000399 or V3C99_000401 or V3C99_000731.
- cholesterol-ester-tridec + H2O -> cholesterol + H+ + tridecylic acid in the lysosome. Steryl-ester acylhydrolase (EC 3.1.1.13), encoded by V3C99_000399 or V3C99_000401 or V3C99_000731.
- cholesterol-ester-penta + H2O -> cholesterol + H+ + pentadecylic acid in the lysosome. Steryl-ester acylhydrolase (EC 3.1.1.13), encoded by V3C99_000399 or V3C99_000401 or V3C99_000731.
- cholesterol-ester-palm + H2O -> cholesterol + H+ + palmitate in the lysosome. Steryl-ester acylhydrolase (EC 3.1.1.13), encoded by V3C99_000399 or V3C99_000401 or V3C99_000731. PMID 11230747, 8112342.
- cholesterol-ester-palmn + H2O -> cholesterol + H+ + palmitolate in the lysosome. Steryl-ester acylhydrolase (EC 3.1.1.13), encoded by V3C99_000399 or V3C99_000401 or V3C99_000731.
- cholesterol-ester-stea + H2O -> cholesterol + H+ + stearate in the lysosome. Steryl-ester acylhydrolase (EC 3.1.1.13), encoded by V3C99_000399 or V3C99_000401 or V3C99_000731. PMID 11230747, 8112342.
- cholesterol-ester-ol + H2O -> cholesterol + H+ + oleate in the lysosome. Steryl-ester acylhydrolase (EC 3.1.1.13), encoded by V3C99_000399 or V3C99_000401 or V3C99_000731. PMID 11230747, 8112342.
- cholesterol-ester-nanode + H2O -> cholesterol + H+ + nonadecylic acid in the lysosome. Steryl-ester acylhydrolase (EC 3.1.1.13), encoded by V3C99_000399 or V3C99_000401 or V3C99_000731.
- cholesterol-ester-trico + H2O -> cholesterol + H+ + tricosanoic acid in the lysosome. Steryl-ester acylhydrolase (EC 3.1.1.13), encoded by V3C99_000399 or V3C99_000401 or V3C99_000731.
- cholesterol-ester-tetraco + H2O -> cholesterol + H+ + lignocerate in the lysosome. Steryl-ester acylhydrolase (EC 3.1.1.13), encoded by V3C99_000399 or V3C99_000401 or V3C99_000731.

Subsystem: Formation and hydrolysis of cholesterol esters